TCA cycle, glyoxylate bypass in Xylanimonas cellulosilytica DSM 15894

Genome GCF_000024965.1 (Actinomycetota); 2 of 2 orthologous groups present.

- AceA, Isocitrate lyase (COG2224; EC 4.1.3.1): XCEL_RS04615 (WP_012877696.1, 442 aa)
- AceB, Malate synthase (COG2225; EC 2.3.3.9): XCEL_RS04610 (WP_012877695.1, 549 aa)
